Organism: Streptomyces bathyalis. Proteins placed by automatic annotation (unreviewed entries).

Member: phosphoenolpyruvate carboxykinase (GTP) (EC 4.1.1.32). Genes: pckG (G4Z16_10870, A0A7T1T5K8)
  oxaloacetate + GTP = phosphoenolpyruvate + GDP + CO2 [RHEA:10388]
Member: fructose-bisphosphatase (EC 3.1.3.11). Genes: glpX (G4Z16_10620, A0A7T1T5I0)
  beta-D-fructose 1,6-bisphosphate + H2O = beta-D-fructose 6-phosphate + phosphate [RHEA:11064]
Member: glucose-6-phosphate isomerase (EC 5.3.1.9). Genes: pgi (G4Z16_26970, A0A7T1TAN4)
  alpha-D-glucose 6-phosphate = beta-D-fructose 6-phosphate [RHEA:11816]
Member: triose-phosphate isomerase (EC 5.3.1.1). Genes: tpiA (G4Z16_26955, A0A7T1WUQ3)
  D-glyceraldehyde 3-phosphate = dihydroxyacetone phosphate [RHEA:18585]

Pathway: gluconeogenesis (carbohydrate biosynthesis) in Streptomyces bathyalis.
